IMP biosynthesis via de novo pathway in Dulcicalothrix desertica PCC 7102

Class: Purine metabolism. Proteins placed by automatic annotation (unreviewed entries).

Sub-pathway: IMP from 5-formamido-1-(5-phospho-D-ribosyl)imidazole-4-carboxamide
Step 1 of 1: IMP cyclohydrolase (EC 3.5.4.10); phosphoribosylaminoimidazolecarboxamide formyltransferase (EC 2.1.2.3). Genes: purH (DSM106972_010080, A0A3S1CR75)
  IMP + H2O = 5-formamido-1-(5-phospho-D-ribosyl)imidazole-4-carboxamide [RHEA:18445]
  (6R)-10-formyltetrahydrofolate + 5-amino-1-(5-phospho-beta-D-ribosyl)imidazole-4-carboxamide = 5-formamido-1-(5-phospho-D-ribosyl)imidazole-4-carboxamide + (6S)-5,6,7,8-tetrahydrofolate [RHEA:22192]

Sub-pathway: N(1)-(5-phospho-D-ribosyl)glycinamide from 5-phospho-alpha-D-ribose 1-diphosphate
Step 1 of 2: amidophosphoribosyltransferase (EC 2.4.2.14). Genes: purF (DSM106972_009780, A0A3S1CR48)
  5-phospho-beta-D-ribosylamine + L-glutamate + diphosphate = 5-phospho-alpha-D-ribose 1-diphosphate + L-glutamine + H2O [RHEA:14905]
Step 2 of 2: phosphoribosylamine--glycine ligase (EC 6.3.4.13). Genes: purD (DSM106972_070650, A0A433V4P4)
  5-phospho-beta-D-ribosylamine + glycine + ATP = N(1)-(5-phospho-beta-D-ribosyl)glycinamide + ADP + phosphate + H(+) [RHEA:17453]

Sub-pathway: N(2)-formyl-N(1)-(5-phospho-D-ribosyl)glycinamide from N(1)-(5-phospho-D-ribosyl)glycinamide (10-formyl THF route)
Step 1 of 1: phosphoribosylglycinamide formyltransferase 1 (EC 2.1.2.2). Genes: purN (DSM106972_071390, A0A3S1C5Q9)
  N(1)-(5-phospho-beta-D-ribosyl)glycinamide + (6R)-10-formyltetrahydrofolate = N(2)-formyl-N(1)-(5-phospho-beta-D-ribosyl)glycinamide + (6S)-5,6,7,8-tetrahydrofolate + H(+) [RHEA:15053]

Sub-pathway: N(2)-formyl-N(1)-(5-phospho-D-ribosyl)glycinamide from N(1)-(5-phospho-D-ribosyl)glycinamide (formate route)
Step 1 of 1: phosphoribosylglycinamide formyltransferase 2 (EC 6.3.1.21). Genes: purT (DSM106972_031660, A0A433VIR0)
  N(1)-(5-phospho-beta-D-ribosyl)glycinamide + formate + ATP = N(2)-formyl-N(1)-(5-phospho-beta-D-ribosyl)glycinamide + ADP + phosphate + H(+) [RHEA:24829]

Sub-pathway: 5-amino-1-(5-phospho-D-ribosyl)imidazole from N(2)-formyl-N(1)-(5-phospho-D-ribosyl)glycinamide
Step 1 of 2: phosphoribosylformylglycinamidine synthase (EC 6.3.5.3). Genes: purL (DSM106972_009790, A0A433VS53), purS (DSM106972_001320, A0A433VU58)
  N(2)-formyl-N(1)-(5-phospho-beta-D-ribosyl)glycinamide + L-glutamine + ATP + H2O = 2-formamido-N(1)-(5-O-phospho-beta-D-ribosyl)acetamidine + L-glutamate + ADP + phosphate + H(+) [RHEA:17129]
Step 1 of 2: phosphoribosylformylglycinamidine synthase (EC 6.3.5.3); glutaminase (EC 3.5.1.2). Genes: purQ (DSM106972_001330, A0A3S1AUW1)
  N(2)-formyl-N(1)-(5-phospho-beta-D-ribosyl)glycinamide + L-glutamine + ATP + H2O = 2-formamido-N(1)-(5-O-phospho-beta-D-ribosyl)acetamidine + L-glutamate + ADP + phosphate + H(+) [RHEA:17129]
  L-glutamine + H2O = L-glutamate + NH4(+) [RHEA:15889]
Step 2 of 2: phosphoribosylformylglycinamidine cyclo-ligase (EC 6.3.3.1). Genes: purM (DSM106972_029600, A0A433VKN2)
  2-formamido-N(1)-(5-O-phospho-beta-D-ribosyl)acetamidine + ATP = 5-amino-1-(5-phospho-beta-D-ribosyl)imidazole + ADP + phosphate + H(+) [RHEA:23032]

Sub-pathway: 5-amino-1-(5-phospho-D-ribosyl)imidazole-4-carboxylate from 5-amino-1-(5-phospho-D-ribosyl)imidazole (N5-CAIR route)
Step 1 of 2: 5-(carboxyamino)imidazole ribonucleotide synthase (EC 6.3.4.18). Genes: purK (DSM106972_087800, A0A433UQW3)
  5-amino-1-(5-phospho-beta-D-ribosyl)imidazole + hydrogencarbonate + ATP = 5-carboxyamino-1-(5-phospho-D-ribosyl)imidazole + ADP + phosphate + 2 H(+) [RHEA:19317]
Step 2 of 2: 5-(carboxyamino)imidazole ribonucleotide mutase (EC 5.4.99.18). Genes: purE (DSM106972_032620, A0A433VJ25)
  5-carboxyamino-1-(5-phospho-D-ribosyl)imidazole + H(+) = 5-amino-1-(5-phospho-D-ribosyl)imidazole-4-carboxylate [RHEA:13193]

Sub-pathway: 5-amino-1-(5-phospho-D-ribosyl)imidazole-4-carboxamide from 5-amino-1-(5-phospho-D-ribosyl)imidazole-4-carboxylate
Step 1 of 2: phosphoribosylaminoimidazolesuccinocarboxamide synthase (EC 6.3.2.6). Genes: purC (DSM106972_089860, A0A433UP71)
  5-amino-1-(5-phospho-D-ribosyl)imidazole-4-carboxylate + L-aspartate + ATP = (2S)-2-[5-amino-1-(5-phospho-beta-D-ribosyl)imidazole-4-carboxamido]succinate + ADP + phosphate + 2 H(+) [RHEA:22628]
Step 2 of 2: adenylosuccinate lyase (EC 4.3.2.2). Genes: purB (DSM106972_039720, A0A433VGC1)
  N(6)-(1,2-dicarboxyethyl)-AMP = fumarate + AMP [RHEA:16853]
  (2S)-2-[5-amino-1-(5-phospho-beta-D-ribosyl)imidazole-4-carboxamido]succinate = 5-amino-1-(5-phospho-beta-D-ribosyl)imidazole-4-carboxamide + fumarate [RHEA:23920]

Sub-pathway: formate from 10-formyl-5,6,7,8-tetrahydrofolate
Step 1 of 1: formyltetrahydrofolate deformylase (EC 3.5.1.10). Genes: purU (DSM106972_082800, A0A3S1C5W7)
  (6R)-10-formyltetrahydrofolate + H2O = (6S)-5,6,7,8-tetrahydrofolate + formate + H(+) [RHEA:19833]
